Protein modification > targeting peptide maturation > mitochondrion > IMP inner mitochondrial membrane signal peptidase heterodimer
Zoysia japonica ssp. nagirizaki, MapMan bin assignment (PLAZA 5.0)

Identifier: 18.11.2.1
Parent bin: Protein modification > targeting peptide maturation > mitochondrion
Child terms with annotated genes: Protein modification > targeting peptide maturation > mitochondrion > IMP inner mitochondrial membrane signal peptidase heterodimer > component IMP1 (1); Protein modification > targeting peptide maturation > mitochondrion > IMP inner mitochondrial membrane signal peptidase heterodimer > component IMP2 (2)

Protein modification > targeting peptide maturation > mitochondrion > IMP inner mitochondrial membrane signal peptidase heterodimer > component IMP1 (1):
- Zjn_sc00096.1.g01560.1.sm.mkhc

Protein modification > targeting peptide maturation > mitochondrion > IMP inner mitochondrial membrane signal peptidase heterodimer > component IMP2 (2):
Zjn_sc00002.1.g14360.1.am.mkhc, Zjn_sc00057.1.g00060.1.am.mkhc
